# Riboflavin metabolism - Gottschalkiaceae bacterium SANA
KEGG pathway gbx00740
Organism: Gottschalkiaceae bacterium SANA (Prokaryotes > Bacteria > other Bacillota > unclassified Gottschalkiaceae)
Genes are placed on KEGG's reference pathway by orthology. The organism may not use every step.
Only part of this genome's gene assignments is listed here.
Class: Metabolism > Metabolism of cofactors and vitamins

Reactions
GTP => 2,5-Diamino-6-(5-phospho-D-ribosylamino)pyrimidin-4(3H)-one. GTP + 4 H2O <=> Formate + 2,5-Diamino-6-(5-phospho-D-ribosylamino)pyrimidin-4(3H)-one + 2 Orthophosphate (R00425, EC 3.5.4.25). Catalysed by 3,4-dihydroxy 2-butanone 4-phosphate synthase / GTP cyclohydrolase II: SANA_04490.
2,5-Diamino-6-(5-phospho-D-ribosylamino)pyrimidin-4(3H)-one => 5-Amino-6-(5'-phosphoribosylamino)uracil. 2,5-Diamino-6-(5-phospho-D-ribosylamino)pyrimidin-4(3H)-one + H2O <=> 5-Amino-6-(5'-phosphoribosylamino)uracil + Ammonia (R03459, EC 3.5.4.26). Catalysed by diaminohydroxyphosphoribosylaminopyrimidine deaminase / 5-amino-6-(5-phosphoribosylamino)uracil reductase: ribD (SANA_04470).
5-Amino-6-(5'-phosphoribosylamino)uracil => 5-Amino-6-(5'-phospho-D-ribitylamino)uracil. 5-Amino-6-(5'-phospho-D-ribitylamino)uracil + NADP+ <=> 5-Amino-6-(5'-phosphoribosylamino)uracil + NADPH + H+ (R03458, EC 1.1.1.193). Catalysed by diaminohydroxyphosphoribosylaminopyrimidine deaminase / 5-amino-6-(5-phosphoribosylamino)uracil reductase: ribD.
D-Ribulose 5-phosphate => L-3,4-Dihydroxybutan-2-one 4-phosphate. D-Ribulose 5-phosphate <=> L-3,4-Dihydroxybutan-2-one 4-phosphate + Formate (R07281, EC 4.1.99.12). Catalysed by 3,4-dihydroxy 2-butanone 4-phosphate synthase / GTP cyclohydrolase II: SANA_04490.
5-Amino-6-(1-D-ribitylamino)uracil + L-3,4-Dihydroxybutan-2-one 4-phosphate => 6,7-Dimethyl-8-(D-ribityl)lumazine. 5-Amino-6-(1-D-ribitylamino)uracil + L-3,4-Dihydroxybutan-2-one 4-phosphate <=> 6,7-Dimethyl-8-(D-ribityl)lumazine + 2 H2O + Orthophosphate (R04457, EC 2.5.1.78). Catalysed by 6,7-dimethyl-8-ribityllumazine synthase: ribE (SANA_04500).
Prenol => Dimethylallyl phosphate. Prenol + ATP <=> Dimethylallyl phosphate + ADP (R12897, EC 2.7.1.-). Catalysed by hydroxyethylthiazole kinase: thiM (SANA_15170).
